EMBL GEMs Marininema mesophilum DSM 45610: Cell Envelope Biosynthesis
Organism: Marininema mesophilum DSM 45610
93 reactions and 43 genes.
The model file names no subsystems; reactions are grouped by the subsystem or pathway that their identifiers have in BiGG, VMH, KEGG or MetaCyc, so a group may be only a fragment of its pathway.

- Acetoacetyl-ACP + H+ + NADPH <-> (3R)-3-Hydroxyacyl-[acyl-carrier protein] + NADP+ in the cytosol. 3-oxoacyl-[acyl-carrier-protein] reductase (n-C4:0) (EC 1.1.1.100), encoded by WP_091738523.1 or WP_091740632.1 or WP_091740689.1 or WP_091741792.1.
- (3R)-3-Hydroxyacyl-[acyl-carrier protein] -> But-2-enoyl-[acyl-carrier protein] + H2O in the cytosol. 3-hydroxyacyl-[acyl-carrier-protein] dehydratase (n-C4:0) (EC 4.2.1.58), no gene assigned.
- But-2-enoyl-[acyl-carrier protein] + H+ + NADPH -> Butyryl-ACP (n-C4:0ACP) + NADP+ in the cytosol. Enoyl-[acyl-carrier-protein] reductase (NADPH) (n-C4:0) (EC 2.3.1.86), no gene assigned.
- Butyryl-ACP (n-C4:0ACP) + H+ + Malonyl-[acyl-carrier protein] -> 3-Oxohexanoyl-[acyl-carrier protein] + Acyl carrier protein + CO2 in the cytosol. 3-oxoacyl-[acyl-carrier-protein] synthase (n-C6:0) (EC 2.3.1.86), encoded by WP_091734563.1.
- 3-Oxohexanoyl-[acyl-carrier protein] + H+ + NADPH <-> (R)-3-Hydroxyhexanoyl-[acyl-carrier protein] + NADP+ in the cytosol. 3-oxoacyl-[acyl-carrier-protein] reductase (n-C6:0) (EC 2.3.1.86), encoded by WP_091738523.1 or WP_091740632.1 or WP_091740689.1 or WP_091741792.1.
- (R)-3-Hydroxyhexanoyl-[acyl-carrier protein] -> H2O + Trans-Hex-2-enoyl-[acyl-carrier protein] in the cytosol. 3-hydroxyacyl-[acyl-carrier-protein] dehydratase (n-C6:0) (EC 4.2.1.59), no gene assigned.
- H+ + NADPH + Trans-Hex-2-enoyl-[acyl-carrier protein] -> Hexanoyl-ACP (n-C6:0ACP) + NADP+ in the cytosol. Enoyl-[acyl-carrier-protein] reductase (NADPH) (n-C6:0) (EC 2.3.1.86), no gene assigned.
- H+ + Hexanoyl-ACP (n-C6:0ACP) + Malonyl-[acyl-carrier protein] -> 3-Oxooctanoyl-[acyl-carrier protein] + Acyl carrier protein + CO2 in the cytosol. 3-oxoacyl-[acyl-carrier-protein] synthase (n-C8:0) (EC 2.3.1.86), encoded by WP_091734563.1.
- 3-Oxooctanoyl-[acyl-carrier protein] + H+ + NADPH <-> (R)-3-Hydroxyoctanoyl-[acyl-carrier protein] + NADP+ in the cytosol. 3-oxoacyl-[acyl-carrier-protein] reductase (n-C8:0) (EC 2.3.1.86), encoded by WP_091738523.1 or WP_091740632.1 or WP_091740689.1 or WP_091741792.1.
- (R)-3-Hydroxyoctanoyl-[acyl-carrier protein] -> H2O + Trans-Oct-2-enoyl-[acyl-carrier protein] in the cytosol. 3-hydroxyacyl-[acyl-carrier-protein] dehydratase (n-C8:0) (EC 4.2.1.59), no gene assigned.
- H+ + NADPH + Trans-Oct-2-enoyl-[acyl-carrier protein] -> NADP+ + Octanoyl-ACP (n-C8:0ACP) in the cytosol. Enoyl-[acyl-carrier-protein] reductase (NADPH) (n-C8:0) (EC 2.3.1.86), no gene assigned.
- H+ + Malonyl-[acyl-carrier protein] + Octanoyl-ACP (n-C8:0ACP) -> 3-Oxodecanoyl-[acyl-carrier protein] + Acyl carrier protein + CO2 in the cytosol. 3-oxoacyl-[acyl-carrier-protein] synthase (n-C10:0) (EC 2.3.1.86), encoded by WP_091734563.1.
- 3-Oxodecanoyl-[acyl-carrier protein] + H+ + NADPH <-> (R)-3-Hydroxydecanoyl-[acyl-carrier protein] + NADP+ in the cytosol. 3-oxoacyl-[acyl-carrier-protein] reductase (n-C10:0) (EC 2.3.1.86), encoded by WP_091738523.1 or WP_091740632.1 or WP_091740689.1 or WP_091741792.1.
- Acyl carrier protein + ATP + Tetradecanoate (n-C14:0) -> AMP + Myristoyl-ACP (n-C14:0ACP) + Diphosphate in the cytosol. Acyl-[acyl-carrier-protein] synthetase (n-C14:0) (EC 6.2.1.20), no gene assigned.
- H+ + Malonyl-[acyl-carrier protein] + Myristoyl-ACP (n-C14:0ACP) -> 3-Oxohexadecanoyl-[acyl-carrier protein] + Acyl carrier protein + CO2 in the cytosol. 3-oxoacyl-[acyl-carrier-protein] synthase (n-C16:0) (EC 2.3.1.86), encoded by WP_091734563.1.
- 3-Oxohexadecanoyl-[acyl-carrier protein] + H+ + NADPH <-> R-3-hydroxypalmitoyl-[acyl-carrier protein] + NADP+ in the cytosol. 3-oxoacyl-[acyl-carrier-protein] reductase (n-C16:0) (EC 2.3.1.86), encoded by WP_091738523.1 or WP_091740632.1 or WP_091740689.1 or WP_091741792.1.
- R-3-hydroxypalmitoyl-[acyl-carrier protein] -> H2O + Trans-Hexadec-2-enoyl-[acyl-carrier protein] in the cytosol. 3-hydroxyacyl-[acyl-carrier-protein] dehydratase (n-C16:0) (EC 4.2.1.59), no gene assigned.
- H+ + NADH + Trans-Hexadec-2-enoyl-[acyl-carrier protein] -> NAD+ + Palmitoyl-ACP (n-C16:0ACP) in the cytosol. Enoyl-[acyl-carrier-protein] reductase (NADH) (n-C16:0) (EC 1.3.1.9), no gene assigned.
- H+ + Malonyl-[acyl-carrier protein] + Palmitoyl-ACP (n-C16:0ACP) -> 3-Oxooctadecanoyl-[acyl-carrier protein] + Acyl carrier protein + CO2 in the cytosol. 3-oxoacyl-[acyl-carrier-protein] synthase (n-C18:0) (EC 2.3.1.41), encoded by WP_091734563.1.
- 3-Oxooctadecanoyl-[acyl-carrier protein] + H+ + NADPH <-> (R)-3-Hydroxyoctadecanoyl-[acyl-carrier protein] + NADP+ in the cytosol. 3-oxoacyl-[acyl-carrier-protein] reductase (n-C18:0) (EC 1.1.1.100), encoded by WP_091738523.1 or WP_091740632.1 or WP_091740689.1 or WP_091741792.1.
- (R)-3-Hydroxyoctadecanoyl-[acyl-carrier protein] -> H2O + Trans-octadec-2-enoyl-[acyl-carrier protein] in the cytosol. 3-hydroxyacyl-[acyl-carrier-protein] dehydratase (n-C18:0) (EC 4.2.1.61), no gene assigned.
- H+ + NADH + Trans-octadec-2-enoyl-[acyl-carrier protein] -> NAD+ + Octadecanoyl-ACP (n-C18:0ACP) in the cytosol. Enoyl-[acyl-carrier-protein] reductase (NADH) (n-C18:0) (EC 1.3.1.9), no gene assigned.
- Acyl carrier protein + ATP + Tetradecenoate (n-C14:1) -> AMP + Diphosphate + Cis-tetradec-7-enoyl-[acyl-carrier protein] (n-C14:1) in the cytosol. Acyl-[acyl-carrier-protein] synthetase  (n-C14:1) (EC 6.2.1.20), no gene assigned.
- H+ + Malonyl-[acyl-carrier protein] + Cis-tetradec-7-enoyl-[acyl-carrier protein] (n-C14:1) -> 3-oxo-cis-palm-9-eoyl-[acyl-carrier protein] + Acyl carrier protein + CO2 in the cytosol. 3-oxoacyl-[acyl-carrier-protein] synthase (n-C16:1) (EC 2.3.1.41), encoded by WP_091734563.1.
- 3-oxo-cis-palm-9-eoyl-[acyl-carrier protein] + H+ + NADPH -> (R)-3-hydroxy-cis-palm-9-eoyl-[acyl-carrier protein] + NADP+ in the cytosol. 3-oxoacyl-[acyl-carrier-protein] reductase (n-C16:1) (EC 1.1.1.100), encoded by WP_091738523.1 or WP_091740632.1 or WP_091740689.1 or WP_091741792.1.
- (R)-3-hydroxy-cis-palm-9-eoyl-[acyl-carrier protein] -> H2O + Trans-3-cis-9-palmitoleoyl-[acyl-carrier protein] in the cytosol. 3-hydroxyacyl-[acyl-carrier-protein] dehydratase (n-C16:1) (EC 4.2.1.61), no gene assigned.
- H+ + NADPH + Trans-3-cis-9-palmitoleoyl-[acyl-carrier protein] -> Cis-hexadec-9-enoyl-[acyl-carrier protein] (n-C16:1) + NADP+ in the cytosol. Enoyl-[acyl-carrier-protein] reductase (NADPH) (n-C16:1) (EC 1.3.1.10), no gene assigned.
- H+ + Cis-hexadec-9-enoyl-[acyl-carrier protein] (n-C16:1) + Malonyl-[acyl-carrier protein] -> 3-oxo-cis-vacc-11-enoyl-[acyl-carrier protein] + Acyl carrier protein + CO2 in the cytosol. 3-oxoacyl-[acyl-carrier-protein] synthase (n-C18:1) (EC 2.3.1.179), encoded by WP_091734563.1.
- 3-oxo-cis-vacc-11-enoyl-[acyl-carrier protein] + H+ + NADPH -> (R)-3-hydroxy-cis-vacc-11-enoyl-[acyl-carrier protein] + NADP+ in the cytosol. 3-oxoacyl-[acyl-carrier-protein] reductase (n-C18:1) (EC 1.1.1.100), encoded by WP_091738523.1 or WP_091740632.1 or WP_091740689.1 or WP_091741792.1.
- (R)-3-hydroxy-cis-vacc-11-enoyl-[acyl-carrier protein] -> H2O + Trans-3-cis-11-vacceoyl-[acyl-carrier protein] in the cytosol. 3-hydroxyacyl-[acyl-carrier-protein] dehydratase (n-C18:1) (EC 4.2.1.61), no gene assigned.
- H+ + NADH + Trans-3-cis-11-vacceoyl-[acyl-carrier protein] -> NAD+ + Cis-octadec-11-enoyl-[acyl-carrier protein] (n-C18:1) in the cytosol. Enoyl-[acyl-carrier-protein] reductase (NADH) (n-C18:1) (EC 1.3.1.9), no gene assigned.
- Acyl carrier protein + ATP + Dodecanoate (n-C12:0) -> AMP + Dodecanoyl-ACP (n-C12:0ACP) + Diphosphate in the cytosol. Acyl-[acyl-carrier-protein] synthetase  (n-C12:0) (EC 6.2.1.), no gene assigned.
- Dodecanoyl-ACP (n-C12:0ACP) + H+ + Malonyl-[acyl-carrier protein] -> 3-Oxotetradecanoyl-[acyl-carrier protein] + Acyl carrier protein + CO2 in the cytosol. 3-oxoacyl-[acyl-carrier-protein] synthase (n-C14:0) (EC 2.3.1.86), encoded by WP_091734563.1.
- 3-Oxotetradecanoyl-[acyl-carrier protein] + H+ + NADPH <-> (R)-3-Hydroxytetradecanoyl-[acyl-carrier protein] + NADP+ in the cytosol. 3-oxoacyl-[acyl-carrier-protein] reductase (n-C14:0) (EC 2.3.1.86), encoded by WP_091738523.1 or WP_091740632.1 or WP_091740689.1 or WP_091741792.1.
- Decanoyl-ACP (n-C10:0ACP) + H+ + Malonyl-[acyl-carrier protein] -> 3-Oxododecanoyl-[acyl-carrier protein] + Acyl carrier protein + CO2 in the cytosol. 3-oxoacyl-[acyl-carrier-protein] synthase (n-C12:0) (EC 2.3.1.86), encoded by WP_091734563.1.
- 3-Oxododecanoyl-[acyl-carrier protein] + H+ + NADPH <-> (R)-3-Hydroxydodecanoyl-[acyl-carrier protein] + NADP+ in the cytosol. 3-oxoacyl-[acyl-carrier-protein] reductase (n-C12:0) (EC 2.3.1.86), encoded by WP_091738523.1 or WP_091740632.1 or WP_091740689.1 or WP_091741792.1.
- 2 D-Alanine + ATP <-> ADP + D-Alanyl-D-alanine + H+ + Phosphate in the cytosol. D-alanine-D-alanine ligase (reversible) (EC 6.3.2.4), encoded by WP_091735606.1.
- D-Alanyl-D-alanine + ATP + UDP-N-acetylmuramoyl-L-alanyl-D-gamma-glutamyl-meso-2,6-diaminopimelate -> ADP + H+ + Phosphate + UDP-N-acetylmuramoyl-L-alanyl-D-glutamyl-meso-2,6-diaminopimeloyl-D-alanyl-D-alanine in the cytosol. UDP-N-acetylmuramoyl-L-alanyl-D-glutamyl-meso-2,6-diaminopimeloyl-D-alanyl-D-alanine synthetase (EC 6.3.2.10), encoded by WP_091734777.1 or WP_091738406.1.
- Undecaprenyl phosphate + UDP-N-acetylmuramoyl-L-alanyl-D-glutamyl-meso-2,6-diaminopimeloyl-D-alanyl-D-alanine -> Undecaprenyl-diphospho-N-acetylmuramoyl-L-alanyl-D-glutamyl-meso-2,6-diaminopimeloyl-D-alanyl-D-alanine + UMP in the cytosol. Phospho-N-acetylmuramoyl-pentapeptide-transferase (meso-2,6-diaminopimelate) (EC 2.7.8.13), encoded by WP_091734775.1.
- UDP-N-acetyl-D-glucosamine + Undecaprenyl-diphospho-N-acetylmuramoyl-L-alanyl-D-glutamyl-meso-2,6-diaminopimeloyl-D-alanyl-D-alanine -> H+ + Undecaprenyl-diphospho-N-acetylmuramoyl-(N-acetylglucosamine)-L-ala-D-glu-meso-2,6-diaminopimeloyl-D-ala-D-ala + UDP in the cytosol. UDP-N-acetylglucosamine-N-acetylmuramyl-(pentapeptide)pyrophosphoryl-undecaprenol N-acetylglucosamine transferase (EC 2.4.1.227), encoded by WP_091734769.1 or WP_091734977.1.
- Ethanolamine -> Acetaldehyde + Ammonium in the cytosol. Ethanolamine ammonia-lyase (EC 4.3.1.7), no gene assigned.
- ATP [cytosol] + CoA [cytosol] + Decanoate (n-C10:0) [periplasm] + H+ [periplasm] -> AMP [cytosol] + Decanoyl-CoA (n-C10:0CoA) [cytosol] + H+ [cytosol] + Diphosphate [cytosol]. Fatty-acid-CoA ligase (decanoate transport via vectoral Co-A coupling), encoded by WP_091735170.1 or WP_091737081.1 or WP_091739499.1.
- ATP [cytosol] + CoA [cytosol] + Dodecanoate (n-C12:0) [periplasm] + H+ [periplasm] -> AMP [cytosol] + Dodecanoyl-CoA (n-C12:0CoA) [cytosol] + H+ [cytosol] + Diphosphate [cytosol]. Fatty-acid-CoA ligase (dodecanoate transport via vectoral Co-A coupling), encoded by WP_091735170.1 or WP_091737081.1 or WP_091739499.1.
- ATP [cytosol] + CoA [cytosol] + H+ [periplasm] + Tetradecanoate (n-C14:0) [periplasm] -> AMP [cytosol] + H+ [cytosol] + Diphosphate [cytosol] + Tetradecanoyl-CoA (n-C14:0CoA) [cytosol]. Fatty-acid-CoA ligase (tetradecanoate transport via vectoral Co-A coupling), encoded by WP_091735170.1 or WP_091737081.1 or WP_091739499.1.
- H2O + Tetradecanoyl-CoA (n-C14:0CoA) -> CoA + H+ + Tetradecanoate (n-C14:0) in the cytosol. Fatty-acid-CoA thioesterase (tetradecanoate) (EC 3.1.2.2), encoded by WP_091736765.1.
- ATP [cytosol] + CoA [cytosol] + H+ [periplasm] + Tetradecenoate (n-C14:1) [periplasm] -> AMP [cytosol] + H+ [cytosol] + Diphosphate [cytosol] + Tetradecenoyl-CoA (n-C14:1CoA) [cytosol]. Fatty-acid-CoA ligase (tetradecenoate transport via vectoral Co-A coupling), encoded by WP_091735170.1 or WP_091737081.1 or WP_091739499.1.
- ATP [cytosol] + CoA [cytosol] + H+ [periplasm] + Hexadecanoate (n-C16:0) [periplasm] -> AMP [cytosol] + H+ [cytosol] + Palmitoyl-CoA (n-C16:0CoA) [cytosol] + Diphosphate [cytosol]. Fatty-acid-CoA ligase (hexadecanoate transport via vectoral Co-A coupling), encoded by WP_091735170.1 or WP_091737081.1 or WP_091739499.1.
- H2O + Palmitoyl-CoA (n-C16:0CoA) -> CoA + H+ + Hexadecanoate (n-C16:0) in the cytosol. Fatty-acid-CoA thioesterase (hexadecanoate) (EC 3.1.2.22), encoded by WP_091736765.1.
- ATP [cytosol] + CoA [cytosol] + H+ [periplasm] + Hexadecenoate (n-C16:1) [periplasm] -> AMP [cytosol] + H+ [cytosol] + Hexadecenoyl-CoA (n-C16:1CoA) [cytosol] + Diphosphate [cytosol]. Fatty-acid-CoA ligase (hexadecenoate transport via vectoral Co-A coupling), encoded by WP_091735170.1 or WP_091737081.1 or WP_091739499.1.
- H2O + Hexadecenoyl-CoA (n-C16:1CoA) -> CoA + H+ + Hexadecenoate (n-C16:1) in the cytosol. Fatty-acid-CoA thioesterase (hexadecenoate), encoded by WP_091736765.1.
- ATP [cytosol] + CoA [cytosol] + H+ [periplasm] + Octadecanoate (n-C18:0) [periplasm] -> AMP [cytosol] + H+ [cytosol] + Diphosphate [cytosol] + Stearoyl-CoA (n-C18:0CoA) [cytosol]. Fatty-acid-CoA ligase (octadecanoate transport via vectoral Co-A coupling), encoded by WP_091735170.1 or WP_091737081.1 or WP_091739499.1.
- ATP [cytosol] + CoA [cytosol] + H+ [periplasm] + Octadecenoate (n-C18:1) [periplasm] -> AMP [cytosol] + H+ [cytosol] + Octadecenoyl-CoA (n-C18:1CoA) [cytosol] + Diphosphate [cytosol]. Fatty-acid-CoA ligase (octadecenoate transport via vectoral Co-A coupling), encoded by WP_091735170.1 or WP_091737081.1 or WP_091739499.1.
- ATP [cytosol] + CoA [cytosol] + H+ [periplasm] + Hexanoate (n-C6:0) [periplasm] -> AMP [cytosol] + H+ [cytosol] + Hexanoyl-CoA (n-C6:0CoA) [cytosol] + Diphosphate [cytosol]. Fatty-acid-CoA ligase (hexanoate transport via vectoral Co-A coupling), encoded by WP_091735170.1 or WP_091737081.1 or WP_091739499.1.
- ATP [cytosol] + CoA [cytosol] + H+ [periplasm] + Octanoate (n-C8:0) [periplasm] -> AMP [cytosol] + H+ [cytosol] + Octanoyl-CoA (n-C8:0CoA) [cytosol] + Diphosphate [cytosol]. Fatty-acid-CoA ligase (octanoate transport via vectoral Co-A coupling), encoded by WP_091735170.1 or WP_091737081.1 or WP_091739499.1.
- Acetyl-CoA + D-Glucosamine 1-phosphate -> N-Acetyl-D-glucosamine 1-phosphate + CoA + H+ in the cytosol. Glucosamine-1-phosphate N-acetyltransferase (EC 2.3.1.157), encoded by WP_091739000.1 or WP_091740403.1.
- N-Acetyl-D-glucosamine 1-phosphate + H+ + UTP -> Diphosphate + UDP-N-acetyl-D-glucosamine in the cytosol. UDP-N-acetylglucosamine diphosphorylase (EC 2.7.7.23), encoded by WP_091739000.1 or WP_091740403.1.
- Phosphoenolpyruvate + UDP-N-acetyl-D-glucosamine -> Phosphate + UDP-N-acetyl-3-O-(1-carboxyvinyl)-D-glucosamine in the cytosol. UDP-N-acetylglucosamine 1-carboxyvinyltransferase (EC 2.5.1.7), encoded by WP_091734765.1 or WP_091736464.1 or WP_091736580.1.
- H+ + NADPH + UDP-N-acetyl-3-O-(1-carboxyvinyl)-D-glucosamine -> NADP+ + UDP-N-acetylmuramate in the cytosol. UDP-N-acetylenolpyruvoylglucosamine reductase (EC 1.3.1.98), encoded by WP_091734767.1.
- L-Alanine + ATP + UDP-N-acetylmuramate -> ADP + H+ + Phosphate + UDP-N-acetylmuramoyl-L-alanine in the cytosol. UDP-N-acetylmuramoyl-L-alanine synthetase (EC 6.3.2.8), encoded by WP_091735674.1.
- ATP + D-Glutamate + UDP-N-acetylmuramoyl-L-alanine -> ADP + H+ + Phosphate + UDP-N-acetylmuramoyl-L-alanyl-D-glutamate in the cytosol. UDP-N-acetylmuramoyl-L-alanyl-D-glutamate synthetase (EC 6.3.2.9), encoded by WP_091735407.1.
- Meso-2,6-Diaminoheptanedioate + ATP + UDP-N-acetylmuramoyl-L-alanyl-D-glutamate -> ADP + H+ + Phosphate + UDP-N-acetylmuramoyl-L-alanyl-D-gamma-glutamyl-meso-2,6-diaminopimelate in the cytosol. UDP-N-acetylmuramoyl-L-alanyl-D-glutamyl-meso-2,6-diaminopimelate synthetase (EC 6.3.2.13), encoded by WP_091734779.1.
- CTP + D-Glucose 1-phosphate + H+ <-> Diphosphate + CDP-glucose in the cytosol. Alpha-D-glucose cytidylyltransferase (EC 2.7.7.33), no gene assigned.
- CDP-glucose -> H2O + CDP-4-dehydro-6-deoxy-D-glucose in the cytosol. CDP glucose 4 6 dehydratase (EC 4.2.1.45), no gene assigned.
- H+ + NADH + CDP-4-dehydro-6-deoxy-D-glucose -> H2O + NAD+ + CDP-4-dehydro-3-6-dideoxy-D-glucose in the cytosol. CDP 4 dehydro 6 deoxyglucose reductase, no gene assigned.
- H+ + NADH + CDP-4-dehydro-3-6-dideoxy-D-glucose -> NAD+ + CDP-abequose in the cytosol. CDP abequose synthase, no gene assigned.
- CDP-abequose + Undecaprenyl diphosphate galactose-rhamnose-mannose -> CDP + H+ + Undecaprenyl diphosphate galactose-rhamnose-mannose-abequose in the cytosol. Abequosyl transferase, no gene assigned.
- Acetyl-CoA + Undecaprenyl diphosphate galactose-rhamnose-mannose-abequose -> CoA + Undecaprenyl diphosphate galactose-rhamnose-mannose-abequose-acetyl in the cytosol. O-antigen Acetyl-Transferase, no gene assigned.
- DTTP + D-Glucose 1-phosphate + H+ -> DTDPglucose + Diphosphate in the cytosol. Glucose-1-phosphate thymidylyltransferase (EC 2.7.7.24), encoded by WP_091740409.1 or WP_091740854.1.
- DTDPglucose -> DTDP-4-dehydro-6-deoxy-D-glucose + H2O in the cytosol. DTDPglucose 4,6-dehydratase (EC 4.2.1.46), encoded by WP_091738238.1 or WP_091740857.1 or WP_091742657.1.
- DTDP-4-dehydro-6-deoxy-D-glucose -> DTDP-4-dehydro-6-deoxy-L-mannose in the cytosol. DTDP-4-dehydrorhamnose 3,5-epimerase (EC 5.1.3.13), encoded by WP_091740862.1.
- DTDP-4-dehydro-6-deoxy-L-mannose + H+ + NADPH -> DTDP-L-rhamnose + NADP+ in the cytosol. DTDP-4-dehydrorhamnose reductase (EC 1.1.1.133), encoded by WP_091738240.1 or WP_091740860.1.
- DTDP-L-rhamnose + Undecaprenyl diphosphate galactose -> DTDP + H+ + Undecaprenyl diphosphate galactose-rhamnose in the cytosol. Rhamnosyl transferase, no gene assigned.
- GDP-D-mannose + Undecaprenyl diphosphate galactose-rhamnose -> GDP + H+ + Undecaprenyl diphosphate galactose-rhamnose-mannose in the cytosol. Mannosyl transferase, no gene assigned.
- D-Glucose 1-phosphate + H+ + UTP -> Diphosphate + UDPglucose in the cytosol. UTP-glucose-1-phosphate uridylyltransferase (irreversible) (EC 2.7.7.9), encoded by WP_091740403.1.
- H2O + 2 NAD+ + UDPglucose -> 3 H+ + 2 NADH + UDP-D-glucuronate in the cytosol. UDPglucose 6-dehydrogenase (EC 1.1.1.22), encoded by WP_091736616.1.
- D-Fructose 6-phosphate + L-Glutamine -> D-Glucosamine 6-phosphate + L-Glutamate in the cytosol. Glutamine-fructose-6-phosphate transaminase (EC 2.6.1.16), encoded by WP_091741780.1 or WP_091742752.1.
- D-Glucosamine 1-phosphate <-> D-Glucosamine 6-phosphate in the cytosol. Phosphoglucosamine mutase (EC 5.4.2.10), encoded by WP_091741778.1.
- D-Glutamate <-> L-Glutamate in the cytosol. Glutamate racemase (EC 5.1.1.3), encoded by WP_091735571.1.
- H2O + Two linked disacharide pentapeptide and tripeptide murein units (uncrosslinked, middle of chain) -> D-Alanine + Two linked disacharide tetrapeptide and tripeptide murein units (uncrosslinked, middle of chain) in the extracellular space. Murein D,D-carboxypeptidase (murein5p3p) (periplasm) (EC 3.4.16.4), encoded by WP_091737370.1.
- H2O + 1D-myo-Inositol 1-phosphate -> Myo-Inositol + Phosphate in the cytosol. Myo-inositol 1-phosphatase (EC 3.1.3.25), encoded by WP_091736371.1 or WP_091742143.1.
- 2 Undecaprenyl-diphospho-N-acetylmuramoyl-(N-acetylglucosamine)-L-ala-D-glu-meso-2,6-diaminopimeloyl-D-ala-D-ala -> 2 H+ + Two linked disacharide pentapeptide murein units (uncrosslinked, middle of chain) + 2 Undecaprenyl diphosphate in the extracellular space. Murein polymerizing transglycosylase, encoded by WP_091738068.1.
- Two linked disacharide pentapeptide murein units (uncrosslinked, middle of chain) -> D-Alanine + Two disacharide linked murein units, pentapeptide crosslinked tetrapeptide (A2pm->D-ala) (middle of chain) in the extracellular space. Murein crosslinking transpeptidase 1A:(A2pm->D-ala) (periplasm), encoded by WP_091738068.1.
- H2O + Two disacharide linked murein units, pentapeptide crosslinked tetrapeptide (A2pm->D-ala) (middle of chain) -> D-Alanine + Two disacharide linked murein units, tetrapeptide corsslinked tetrapeptide (A2pm->D-ala) (middle of chain) in the extracellular space. Murein D,D-carboxypeptidase (murein5px4p) (periplasm) (EC 3.4.16.4), encoded by WP_091737370.1.
- Two linked disacharide pentapeptide murein units (uncrosslinked, middle of chain) -> D-Alanyl-D-alanine + Two disacharide linked murein units, pentapeptide corsslinked tripeptide (A2pm->A2pm) (middle of chain) in the extracellular space. Murein crosslinking transpeptidase 1B:(A2pm->A2pm) (periplasm), encoded by WP_091738068.1.
- H2O + Two linked disacharide pentapeptide murein units (uncrosslinked, middle of chain) -> D-Alanine + Two linked disacharide pentapeptide and tetrapeptide murein units (uncrosslinked, middle of chain) in the extracellular space. Murein D,D-carboxypeptidase (murein5p5p) (periplasm) (EC 3.4.16.4), encoded by WP_091737370.1.
- H2O + Two linked disacharide pentapeptide and tetrapeptide murein units (uncrosslinked, middle of chain) -> D-Alanine + Two linked disacharide tetrapeptide murein units (uncrosslinked, middle of chain) in the extracellular space. Murein D,D-carboxypeptidase (murein5p4p) (periplasm) (EC 3.4.16.4), encoded by WP_091737370.1.
- Two linked disacharide pentapeptide murein units (uncrosslinked, middle of chain) + Undecaprenyl-diphospho-N-acetylmuramoyl-(N-acetylglucosamine)-L-ala-D-glu-meso-2,6-diaminopimeloyl-D-ala-D-ala -> H+ + Three linked disacharide pentapeptide murein units (uncrosslinked, middle of chain) + Undecaprenyl diphosphate in the extracellular space. Murein polymerizing transglycosylase 2 (three linked units), encoded by WP_091738068.1.
- Three linked disacharide pentapeptide murein units (uncrosslinked, middle of chain) -> 2 D-Alanine + Three disacharide linked murein units (pentapeptide crosslinked tetrapeptide (A2pm->D-ala) tetrapeptide corsslinked tetrapeptide (A2pm->D-ala)) (middle of chain) in the extracellular space. Murein crosslinking transpeptidase 1A:(A2pm->D-ala) (periplasm), encoded by WP_091738068.1.
- H2O + Three disacharide linked murein units (pentapeptide crosslinked tetrapeptide (A2pm->D-ala) tetrapeptide corsslinked tetrapeptide (A2pm->D-ala)) (middle of chain) -> D-Alanine + Three disacharide linked murein units (tetrapeptide crosslinked tetrapeptide (A2pm->D-ala) & tetrapeptide corsslinked tetrapeptide (A2pm->D-ala)) (middle of chain) in the extracellular space. Murein D,D-carboxypeptidase (murein5px4px4p) (periplasm) (EC 3.4.16.4), encoded by WP_091737370.1.
- H2O + Undecaprenyl diphosphate -> H+ + Phosphate + Undecaprenyl phosphate in the extracellular space. Undecaprenyl-diphosphatase (periplasm), encoded by WP_091740256.1.
- Undecaprenyl phosphate [extracellular space] -> Undecaprenyl phosphate [cytosol]. Undecaprenyl phosphate transport (external to cytoplasm), no gene assigned.
- 2 H+ + Undecaprenyl phosphate + UDPgalactose -> UMP + Undecaprenyl diphosphate galactose in the cytosol. Undecaprenol-phosphate galactosephosphotransferase, no gene assigned.
- H2O + Undecaprenyl diphosphate -> H+ + Phosphate + Undecaprenyl phosphate in the cytosol. Undecaprenyl-diphosphatase, encoded by WP_091737975.1 or WP_091740256.1.